One subsystem of Path2Models BMID000000140726, a genome-scale metabolic model of Thalassiosira pseudonana CCMP1335: 15 reactions and 26 genes.
The model assigns no subsystems; reactions are grouped by the KEGG pathway of their KEGG reaction, so a group may be only a fragment of its pathway. Arrows are two-way because the pipeline did not curate directions.

reaction | equation | compartment | EC | gene rule | PMID
D-fructose-1,6-bisphosphate D-glyceraldehyde-3-phosphate-lyase (glycerone-phosphate-forming) | D-fructofuranose 1,6-bisphosphate(4-) <=> D-glyceraldehyde 3-phosphate + glycerone phosphate | intracellular | 4.1.2.13 | ALDO4 [THAPSDRAFT_11761] or ALDO2 [THAPSDRAFT_21748] or THAPSDRAFT_270288 | -
Sedoheptulose-7-phosphate:D-glyceraldehyde-3-phosphate glycolaldehyde transferase | sedoheptulose 7-phosphate(2-) + D-glyceraldehyde 3-phosphate <=> D-xylulose 5-phosphate(2-) + D-ribose 5-phosphate | intracellular | 2.2.1.1 | TKT1 [THAPSDRAFT_26678] | -
ATP:D-ribose-5-phosphate diphosphotransferase | H(+) + AMP + 5-phosphoribosyl diphosphate <=> ATP + D-ribose 5-phosphate | intracellular | 2.7.6.1 | PRS1 [THAPSDRAFT_26109] or THAPSDRAFT_37156 | -
D-ribose-5-phosphate aldose-ketose-isomerase | D-ribulose 5-phosphate(2-) <=> D-ribose 5-phosphate | intracellular | 5.3.1.20, 5.3.1.6 | THAPSDRAFT_270308 or RPI2 [THAPSDRAFT_32252] | -
D-Ribose 1,5-phosphomutase | alpha-D-ribose 1-phosphate(2-) <=> D-ribose 5-phosphate | intracellular | 5.4.2.2, 5.4.2.7 | PGM2 [THAPSDRAFT_268621] or THAPSDRAFT_270348 or THAPS_263111 | -
D-Fructose 6-phosphate:D-glyceraldehyde-3-phosphate glycolaldehyde transferase | D-xylulose 5-phosphate(2-) + D-erythrose 4-phosphate(2-) <=> D-glyceraldehyde 3-phosphate + beta-D-fructofuranose 6-phosphate(2-) | intracellular | 2.2.1.1 | TKT1 [THAPSDRAFT_26678] | -
sedoheptulose-7-phosphate:D-glyceraldehyde-3-phosphate glyceronetransferase | D-erythrose 4-phosphate(2-) + beta-D-fructofuranose 6-phosphate(2-) <=> sedoheptulose 7-phosphate(2-) + D-glyceraldehyde 3-phosphate | intracellular | 2.2.1.2 | TAL1_1 [THAPSDRAFT_27187] or THAPSDRAFT_4331 | -
ATP:D-fructose-6-phosphate 1-phosphotransferase | H(+) + D-fructofuranose 1,6-bisphosphate(4-) + ADP <=> ATP + beta-D-fructofuranose 6-phosphate(2-) | intracellular | 2.7.1.11 | PFK1 [THAPSDRAFT_31232] or THAPSDRAFT_256250 or THAPSDRAFT_5601 or THAPS_25437 | -
D-Fructose-1,6-bisphosphate 1-phosphohydrolase | H2O + D-fructofuranose 1,6-bisphosphate(4-) <=> beta-D-fructofuranose 6-phosphate(2-) + phosphate | intracellular | 3.1.3.11 | THAPSDRAFT_256250 or THAPSDRAFT_5601 or THAPS_25437 or PFK1 [THAPSDRAFT_31232] | -
alpha-D-Glucose 6-phosphate ketol-isomerase | beta-D-fructofuranose 6-phosphate(2-) <=> alpha-D-glucose 6-phosphate(2-) | intracellular | 5.3.1.9 | THAPSDRAFT_270301 or GPI3 [THAPSDRAFT_39973] | -
alpha-D-Glucose 6-phosphate ketol-isomerase | alpha-D-glucose 6-phosphate(2-) <=> beta-D-glucose 6-phosphate(2-) | intracellular | 5.1.3.15, 5.3.1.9 | THAPSDRAFT_270301 or GPI3 [THAPSDRAFT_39973] or THAPSDRAFT_23958 or THAPSDRAFT_31636 | -
D-glucose-6-phosphate:NADP+ 1-oxidoreductase | H(+) + 6-O-phosphono-D-glucono-1,5-lactone + NADPH <=> NADP(+) + beta-D-glucose 6-phosphate(2-) | intracellular | 1.1.1.49 | THAPSDRAFT_34514 | -
6-phospho-D-gluconate:NADP+ 2-oxidoreductase (decarboxylating) | CO(2) + D-ribulose 5-phosphate(2-) + NADPH <=> 6-phosphonatooxy-D-gluconate + NADP(+) | intracellular | 1.1.1.-, 1.1.1.44 | PGD1 [THAPSDRAFT_33343] or THAPSDRAFT_3900 | -
6-Phospho-D-glucono-1,5-lactone lactonohydrolase | H2O + 6-O-phosphono-D-glucono-1,5-lactone <=> H(+) + 6-phosphonatooxy-D-gluconate | intracellular | 3.1.1.31 | THAPSDRAFT_10378 or THAPSDRAFT_5080 | -
ADP:D-fructose-6-phosphate 1-phosphotransferase | H(+) + AMP + D-fructofuranose 1,6-bisphosphate(4-) <=> ADP + beta-D-fructofuranose 6-phosphate(2-) | intracellular | 2.7.1.146 | THAPSDRAFT_256250 or PFK1 [THAPSDRAFT_31232] or THAPSDRAFT_5601 or THAPS_25437 | -

Genes: ALDO4, ALDO2, THAPSDRAFT_270288, PFK1, THAPSDRAFT_256250, THAPSDRAFT_5601, THAPS_25437, THAPSDRAFT_270301, GPI3, THAPSDRAFT_23958, THAPSDRAFT_31636, PRS1, THAPSDRAFT_37156, TKT1, THAPSDRAFT_270308, RPI2, PGD1, THAPSDRAFT_3900, THAPSDRAFT_10378, THAPSDRAFT_5080, THAPSDRAFT_34514, TAL1_1, THAPSDRAFT_4331, PGM2, THAPSDRAFT_270348, THAPS_263111

Subsystem: Pentose phosphate pathway